MapMan bin: Polyamine metabolism > polyamine degradation > copper-containing amine oxidase (CuAO)
Species: Petunia axillaris
Database: MapMan bin assignment (PLAZA 5.0)
Identifier: 8.5.1
Parent bin: Polyamine metabolism > polyamine degradation

Genes assigned to this bin (5):
Peaxi162Scf00002g00001, Peaxi162Scf00002g00017, Peaxi162Scf00092g00131, Peaxi162Scf00092g01415, Peaxi162Scf00092g01416
